Kaposi sarcoma-associated herpesvirus infection - Apodemus sylvaticus (European woodmouse)
KEGG pathway asyl05167
Organism: Apodemus sylvaticus (European woodmouse) (Eukaryotes > Animals > Mammals > Rodents)
The steps and any description are KEGG's general ones. This genome's genes are matched to them by orthology.
Class: Human Diseases > Infectious disease: viral

[Interactions and regulation (reference wiring, genes placed by orthology)]
Tlr3 activates Ticam1.
Ticam1 activates Traf3.
Traf3 activates the complex of Tbk1 + Ikbke.
The complex of Tbk1 + Ikbke activates Irf7 and Irf3 by phosphorylation.
Irf7 indirectly activates Irf7 and the complex of Irf7 + Irf3.
Irf7 induces expression of 127679955 [IFNA] group (127679955 [IFNA], 127679957 [IFNA], 127679960 [IFNA], 127679966 [IFNA], 127679976 [IFNA], 127680450 [IFNA]).
The complex of Irf7 + Irf3 activates Ep300/Crebbp.
Ep300/Crebbp induces expression of Ifnb1.
Irf3 indirectly activates Irf3.
Irf3 activates Ep300/Crebbp.
Ifnb1 group (Ifnb1, 127679955 [IFNA], 127679957 [IFNA], 127679960 [IFNA], 127679966 [IFNA], 127679976 [IFNA], 127680450 [IFNA]) activates Ifnar1/Ifnar2.
Ifnar1/Ifnar2 activates Jak1 and Tyk2.
Jak1 activates the complex of Stat2 + Stat1.
The complex of Stat2 + Stat1 binds Irf9.
Irf9 induces expression of Irf7 and Eif2ak2.
Tyk2 activates the complex of Stat2 + Stat1.
Fas activates Fadd.
Fadd activates Casp8.
Casp8 activates Bid.
Bid activates Bax and Bak1.
Bak1 indirectly activates 127684206 [CYC].
127684206 [CYC] indirectly activates Bax.
127684206 [CYC] activates Casp9.
Casp9 activates Casp3.
Mapk12 group (Mapk12, Mapk11, Mapk14, Mapk13) binds Map2k6 and Mapkapk2.
Mapkapk2 inhibits Zfp36 by phosphorylation.
Zfp36 indirectly activates Csf2.
Map2k6 binds Mapkapk2.
Mapk12 group activates Mapkapk2 by phosphorylation.
Tnfrsf1a activates Tradd.
Tradd activates Traf2.
Traf2 activates Chuk/Ikbkb/Ikbkg.
Chuk/Ikbkb/Ikbkg phosphorylates Nfkbia.
Nfkb1/Rela dissociates from Nfkbia.
The complex of Atg14 + Pik3c3 + Becn1 activates Map1lc3b/Map1lc3a.
Atg3 activates Map1lc3b/Map1lc3a.
Tp53 induces expression of Cdkn1a.
Cdkn1a inhibits Cdk4/Cdk6.
Cdk4/Cdk6 phosphorylates Rb1.
Rb1 dissociates from E2f1/E2f2/E2f3.
Gnb1 group (Gnb1, Gnb2, Gnb3, Gnb4, Gnb5, Gng2, Gng3, Gng4, Gng5, Gng7, Gng8, Gng10, Gng11, Gng14, Gng12, Gng13, Gngt1, Gngt2, 127686278 [GNG3], 127690213 [GNG4], 127684537 [GNG5], 127689520 [GNG5], 127694007 [GNG5], 127694204 [GNG5], 127696223 [GNG5]) activates Pik3cg/Pik3r5/Pik3r6 and Hras group (Hras, Kras, Nras, 127681645 [NRAS]).
Hras group activates Raf1.
Raf1 activates Map2k1/Map2k2 by phosphorylation.
Map2k1/Map2k2 activates Mapk1/Mapk3 by phosphorylation.
Mapk1/Mapk3 activates Hif1a and Fos/Jun by phosphorylation.
Hif1a induces expression of Vegfa, 127696412 [CXCL1_2_3] and Fgf2.
Fos/Jun induces expression of Pdgfb, Vegfa, Angpt2, 127696412 [CXCL1_2_3] and Fgf2.
Pik3cg/Pik3r5/Pik3r6 indirectly activates Prex1.
Prex1 activates Rac1.
Rac1 indirectly activates Mapk8/Mapk9/Mapk10.
Mapk8/Mapk9/Mapk10 activates Nfkb1/Rela.
Nfkb1/Rela induces expression of 127696412 [CXCL1_2_3] and Fgf2.
Syk activates Hras group, Pik3cd group (Pik3cd, Pik3ca, Pik3cb, Pik3r1, Pik3r2, Pik3r3) and Plcg2.
Pik3cd group activates Phosphatidylinositol-3,4,5-trisphosphate.
Phosphatidylinositol-3,4,5-trisphosphate activates Akt2/Akt1/Akt3.
Akt2/Akt1/Akt3 indirectly activates Mtor.
Akt2/Akt1/Akt3 activates Chuk/Ikbkb/Ikbkg by phosphorylation.
Nfkbia dissociates from Nfkb1/Rela.
Plcg2 activates D-myo-Inositol 1,4,5-trisphosphate and Diacylglycerol.
D-myo-Inositol 1,4,5-trisphosphate activates Itpr1/Itpr2/Itpr3.
Itpr1/Itpr2/Itpr3 activates Calcium cation.
Calcium cation activates Calml3 group (Calml3, Calm3, Calm1, Calm2, Calml4, 127665028 [CALM], 127674667 [CALM]).
Calml3 group binds Ppp3ca group (Ppp3ca, Ppp3cb, Ppp3cc, Ppp3r2, Ppp3r1).
Ppp3ca group activates Nfatc1 group (Nfatc1, Nfatc2, Nfatc3, Nfatc4) by dephosphorylation.
Nfatc1 group induces expression of Rcan1, 127696412 [CXCL1_2_3] and Fgf2.
Plcg1 activates D-myo-Inositol 1,4,5-trisphosphate and Diacylglycerol.
Map2k4/Map2k7 activates Mapk8/Mapk9/Mapk10.
Mapk8/Mapk9/Mapk10 activates Fos/Jun by phosphorylation.
Il6st/127666483 [IL6ST] activates Jak2.
Jak2 activates Stat3.
Gsk3b inhibits Ctnnb1 by phosphorylation.
Ctnnb1 activates Tcf7 group (Tcf7, Tcf7l1, Tcf7l2, Lef1).
Tcf7 group induces expression of Jun, Creb1, Ccnd1 and Myc.

[Genes]
Pik3c3 (127663573): phosphatidylinositol 3-kinase [K00914; EC 2.7.1.137]
Pik3cd (127681686): phosphatidylinositol-4,5-bisphosphate 3-kinase catalytic subunit alpha/beta/delta [K00922; EC 2.7.1.153]
Pik3ca (127683433): phosphatidylinositol-4,5-bisphosphate 3-kinase catalytic subunit alpha/beta/delta [K00922; EC 2.7.1.153]
Pik3cb (127689538): phosphatidylinositol-4,5-bisphosphate 3-kinase catalytic subunit alpha/beta/delta [K00922; EC 2.7.1.153]
Plcg1 (127686195): phosphatidylinositol phospholipase C, gamma-1 [K01116; EC 3.1.4.11]
Cdk4 (127670852): cyclin-dependent kinase 4 [K02089; EC 2.7.11.22]
Cdk6 (127678327): cyclin-dependent kinase 6 [K02091; EC 2.7.11.22]
Ctnnb1 (127688379): catenin beta 1 [K02105]
Bax (127669235): apoptosis regulator BAX [K02159]
Calml3 (127665027): (RefSeq) calmodulin-like protein 3 [K02183]
127665028: calmodulin-4 [K02183]
127674667: calmodulin-beta-like [K02183]
Calm3 (127676286): (RefSeq) calmodulin-3 [K02183]
Calm1 (127687034): (RefSeq) calmodulin-1 [K02183]
Calm2 (127687689): (RefSeq) calmodulin-2 [K02183]
Calml4 (127688935): (RefSeq) calmodulin-like protein 4 isoform X1 [K02183]
Casp3 (127668739): caspase 3 [K02187; EC 3.4.22.56]
Fadd (127693499): FAS-associated death domain protein [K02373]
Nfkb1 (127682655): nuclear factor NF-kappa-B p105 subunit [K02580]
Tcf7 (127695303): transcription factor 7 [K02620]
Pik3r1 (127667050): phosphoinositide-3-kinase regulatory subunit alpha/beta/delta [K02649]
Pik3r2 (127668454): phosphoinositide-3-kinase regulatory subunit alpha/beta/delta [K02649]
Pik3r3 (127681120): phosphoinositide-3-kinase regulatory subunit alpha/beta/delta [K02649]
Hras (127694304): (RefSeq) GTPase HRas isoform X1 [K02833]
Uba52 (127668630): ubiquitin-large subunit ribosomal protein L40e [K02927]
127663693: ubiquitin-40S ribosomal protein S27a-like [K02977]
127665765: ubiquitin-40S ribosomal protein S27a-like [K02977]
127671979: ubiquitin-like [K02977]
127672691: ubiquitin-40S ribosomal protein S27a-like [K02977]
127691046: ubiquitin-40S ribosomal protein S27a-like [K02977]
Rps27a (127696043): (RefSeq) ubiquitin-40S ribosomal protein S27a [K02977]
Gsk3b (127666198): (RefSeq) glycogen synthase kinase-3 beta isoform X1 [K03083; EC 2.7.11.26]
Tnfrsf1a (127679225): tumor necrosis factor receptor superfamily member 1A [K03158]
Tradd (127671781): tumor necrosis factor receptor type 1-associated DEATH domain protein [K03171]
Traf2 (127685067): TNF receptor-associated factor 2 [K03173; EC 2.3.2.27]
Traf3 (127686927): TNF receptor-associated factor 3 [K03174]
C3 (127693065): (RefSeq) complement C3 [K03990]
127688329: C-C chemokine receptor type 1 [K04176]
127689565: C-C chemokine receptor 1-like protein 1 [K04176]
127688328: probable C-C chemokine receptor type 3 [K04178]
Ccr4 (127688441): (RefSeq) C-C chemokine receptor type 4 [K04179]
127688326: C-C chemokine receptor type 5 [K04180]
Ccr8 (127688393): (RefSeq) C-C chemokine receptor type 8 [K04183]
Gng14 (127672173): (RefSeq) putative guanine nucleotide-binding protein G(I)/G(S)/G(O) subunit gamma-14 [K04347]
Gng12 (127678714): (RefSeq) guanine nucleotide-binding protein G(I)/G(S)/G(O) subunit gamma-12 [K04347]
Ppp3ca (127682654): serine/threonine-protein phosphatase 2B catalytic subunit [K04348; EC 3.1.3.16]
Ppp3cb (127690487): serine/threonine-protein phosphatase 2B catalytic subunit [K04348; EC 3.1.3.16]
Ppp3cc (127691337): serine/threonine-protein phosphatase 2B catalytic subunit [K04348; EC 3.1.3.16]
Raf1 (127679072): RAF proto-oncogene serine/threonine-protein kinase [K04366; EC 2.7.11.1]
Map2k1 (127688925): mitogen-activated protein kinase kinase 1 [K04368; EC 2.7.12.2]
Map2k2 (127670680): mitogen-activated protein kinase kinase 2 [K04369; EC 2.7.12.2]
Mapk1 (127665757): (RefSeq) mitogen-activated protein kinase 1 [K04371; EC 2.7.11.24]
Mapk3 (127696363): (RefSeq) mitogen-activated protein kinase 3 [K04371; EC 2.7.11.24]
Myc (127667821): Myc proto-oncogene protein [K04377]
Fos (127687102): proto-oncogene protein c-fos [K04379]
Fas (127688405): tumor necrosis factor receptor superfamily member 6 [K04390]
Rac1 (127673107): (RefSeq) ras-related C3 botulinum toxin substrate 1 [K04392]
Casp8 (127692048): caspase 8 [K04398; EC 3.4.22.61]
Casp9 (127681580): caspase 9 [K04399; EC 3.4.22.62]
Map2k4 (127693731): mitogen-activated protein kinase kinase 4 [K04430; EC 2.7.12.2]
Map2k7 (127672593): mitogen-activated protein kinase kinase 7 [K04431; EC 2.7.12.2]
Map2k6 (127694765): mitogen-activated protein kinase kinase 6 [K04433; EC 2.7.12.2]
Mapk8 (127690613): mitogen-activated protein kinase 8/9/10 (c-Jun N-terminal kinase) [K04440; EC 2.7.11.24]
Mapk9 (127693530): mitogen-activated protein kinase 8/9/10 (c-Jun N-terminal kinase) [K04440; EC 2.7.11.24]
Mapk10 (127696261): mitogen-activated protein kinase 8/9/10 (c-Jun N-terminal kinase) [K04440; EC 2.7.11.24]
Mapk12 (127667557): p38 MAP kinase [K04441; EC 2.7.11.24]
Mapk11 (127667558): p38 MAP kinase [K04441; EC 2.7.11.24]
Mapk14 (127669916): p38 MAP kinase [K04441; EC 2.7.11.24]
Mapk13 (127669983): p38 MAP kinase [K04441; EC 2.7.11.24]
Mapkapk2 (127697867): mitogen-activated protein kinase-activated protein kinase 2 [K04443; EC 2.7.11.1]
Nfatc1 (127664017): nuclear factor of activated T-cells, cytoplasmic 1 [K04446]
Jak2 (127688688): Janus kinase 2 [K04447; EC 2.7.10.2]
Jun (127680955): transcription factor AP-1 [K04448]
Tp53 (127694234): (RefSeq) cellular tumor antigen p53 isoform X1 [K04451]
Akt2 (127672764): RAC serine/threonine-protein kinase [K04456; EC 2.7.11.1]
Akt1 (127686902): RAC serine/threonine-protein kinase [K04456; EC 2.7.11.1]
Akt3 (127697194): RAC serine/threonine-protein kinase [K04456; EC 2.7.11.1]
Chuk (127687060): inhibitor of nuclear factor kappa-B kinase subunit alpha [K04467; EC 2.7.11.10]
Tcf7l1 (127678793): transcription factor 7-like 1 [K04490]
Tcf7l2 (127685650): transcription factor 7-like 2 [K04491]
Lef1 (127682687): lymphoid enhancer-binding factor 1 [K04492]
Ep300 (127668181): (RefSeq) histone acetyltransferase p300 isoform X1 [K04498; EC 2.3.1.48]
Crebbp (127695396): (RefSeq) CREB-binding protein isoform X1 [K04498; EC 2.3.1.48]
Ccnd1 (127693475): G1/S-specific cyclin-D1 [K04503]
Gnb1 (127681767): (RefSeq) guanine nucleotide-binding protein G(I)/G(S)/G(T) subunit beta-1 isoform X1 [K04536]
Gnb2 (127673391): (RefSeq) guanine nucleotide-binding protein G(I)/G(S)/G(T) subunit beta-2 [K04537]
Gnb4 (127683429): (RefSeq) guanine nucleotide-binding protein subunit beta-4 [K04538]
Gnb5 (127688806): (RefSeq) guanine nucleotide-binding protein subunit beta-5 [K04539]
127686278: guanine nucleotide-binding protein G(I)/G(S)/G(O) subunit gamma-3-like [K04540]
Gng3 (127690999): (RefSeq) guanine nucleotide-binding protein G(I)/G(S)/G(O) subunit gamma-3 [K04540]
Gng4 (127665015): (RefSeq) guanine nucleotide-binding protein G(I)/G(S)/G(O) subunit gamma-4 [K04541]
127690213: guanine nucleotide-binding protein G(I)/G(S)/G(O) subunit gamma-4-like [K04541]
Gng5 (127682578): (RefSeq) guanine nucleotide-binding protein G(I)/G(S)/G(O) subunit gamma-5 [K04542]
127684537: guanine nucleotide-binding protein G(I)/G(S)/G(O) subunit gamma-5-like [K04542]
127689520: guanine nucleotide-binding protein G(I)/G(S)/G(O) subunit gamma-5-like [K04542]
127694007: guanine nucleotide-binding protein G(I)/G(S)/G(O) subunit gamma-5-like [K04542]
127694204: guanine nucleotide-binding protein G(I)/G(S)/G(O) subunit gamma-5-like [K04542]
127696223: guanine nucleotide-binding protein G(I)/G(S)/G(O) subunit gamma-5-like [K04542]
Gng7 (127670838): (RefSeq) guanine nucleotide-binding protein G(I)/G(S)/G(O) subunit gamma-7 [K04543]
Gng8 (127684042): (RefSeq) guanine nucleotide-binding protein G(I)/G(S)/G(O) subunit gamma-8 [K04544]
Gng10 (127680830): (RefSeq) guanine nucleotide-binding protein G(I)/G(S)/G(O) subunit gamma-10 [K04545]
Gng11 (127678334): (RefSeq) guanine nucleotide-binding protein G(I)/G(S)/G(O) subunit gamma-11 [K04546]
Gng13 (127694336): (RefSeq) guanine nucleotide-binding protein G(I)/G(S)/G(O) subunit gamma-13 [K04547]
Gngt1 (127677333): (RefSeq) guanine nucleotide-binding protein G(T) subunit gamma-T1 [K04548]
Gngt2 (127693607): (RefSeq) guanine nucleotide-binding protein G(I)/G(S)/G(O) subunit gamma-T2 [K04549]
Stat3 (127695139): signal transducer and activator of transcription 3 [K04692]
Irf9 (127691526): interferon regulatory factor 9 [K04693]
Bid (127679138): BH3 interacting domain death agonist [K04726]
Nfkbia (127687319): NF-kappa-B inhibitor alpha [K04734]
Rela (127692218): transcription factor p65 [K04735]
Itpr1 (127679010): inositol 1,4,5-triphosphate receptor type 1 [K04958]
Itpr2 (127679408): inositol 1,4,5-triphosphate receptor type 2 [K04959]
Itpr3 (127670232): inositol 1,4,5-triphosphate receptor type 3 [K04960]
Il6st (127666481): interleukin 6 signal transducer [K05060]
127666483: interleukin 6 signal transducer [K05060]
Ifnar1 (127666209): interferon receptor 1 [K05130]
Ifnar2 (127666210): interferon receptor 2 [K05131]
Ifngr1 (127674086): interferon gamma receptor 1 [K05132]
Tlr3 (127668667): toll-like receptor 3 [K05401]
Tbk1 (127670474): TANK-binding kinase 1 [K05410; EC 2.7.11.10]
Irf3 (127669606): interferon regulatory factor 3 [K05411]
Cd86 (127665609): (RefSeq) T-lymphocyte activation antigen CD86 isoform X1 [K05413]
127679955: interferon alpha-12-like [K05414]
127679957: interferon alpha-12-like [K05414]
127679960: interferon alpha-11-like [K05414]
127679966: interferon alpha-12-like [K05414]
127679976: interferon alpha-1-like [K05414]
127680450: interferon alpha-12-like [K05414]
Ifnb1 (127679947): interferon beta [K05415]
Csf2 (127695099): granulocyte-macrophage colony-stimulating factor [K05427]
Vegfa (127692337): vascular endothelial growth factor A [K05448]
Angpt2 (127668917): angiopoietin 2 [K05466]
127696412: C-X-C motif chemokine 2 [K05505]
Src (127686172): tyrosine-protein kinase Src [K05704; EC 2.7.10.2]
Ticam1 (127692067): toll-like receptor adapter molecule 1 [K05842]
Lyn (127680513): tyrosine-protein kinase Lyn [K05854; EC 2.7.10.2]
Syk (127664684): spleen tyrosine kinase [K05855; EC 2.7.10.2]
Plcg2 (127671978): phosphatidylinositol phospholipase C, gamma-2 [K05859; EC 3.1.4.11]
Creb1 (127693011): cyclic AMP-responsive element-binding protein 1 [K05870]
Ppp3r2 (127679902): serine/threonine-protein phosphatase 2B regulatory subunit [K06268]
Ppp3r1 (127696150): serine/threonine-protein phosphatase 2B regulatory subunit [K06268]
Icam1 (127689363): (RefSeq) intercellular adhesion molecule 1 [K06490]
Rb1 (127691307): retinoblastoma-associated protein [K06618]
E2f3 (127664494): transcription factor E2F3 [K06620]
Cdkn1a (127669855): cyclin-dependent kinase inhibitor 1A [K06625]
127669409: H-2 class I histocompatibility antigen, L-D alpha chain-like isoform X1 [K06751]
127669410: H-2 class I histocompatibility antigen, Q10 alpha chain-like isoform X1 [K06751]
127669414: H-2 class I histocompatibility antigen, L-D alpha chain-like isoform X1 [K06751]
127669430: H-2 class I histocompatibility antigen, L-D alpha chain-like [K06751]
127669431: H-2 class I histocompatibility antigen, L-D alpha chain-like [K06751]
127669432: H-2 class I histocompatibility antigen, D-K alpha chain-like [K06751]
127669619: H-2 class I histocompatibility antigen, Q10 alpha chain-like isoform X1 [K06751]
127669623: RT1 class I histocompatibility antigen, AA alpha chain-like isoform X1 [K06751]
127669625: LOW QUALITY PROTEIN: H-2 class I histocompatibility antigen, Q10 alpha chain-like [K06751]
127669754: H-2 class I histocompatibility antigen, Q8 alpha chain-like [K06751]
127669755: H-2 class I histocompatibility antigen, Q8 alpha chain-like [K06751]
127669757: class I histocompatibility antigen, Non-RT1.A alpha-1 chain-like isoform X1 [K06751]
127669759: H-2 class I histocompatibility antigen, D-B alpha chain-like isoform X1 [K06751]
127669762: LOW QUALITY PROTEIN: H-2 class I histocompatibility antigen, Q10 alpha chain-like [K06751]
127669763: class I histocompatibility antigen, Non-RT1.A alpha-1 chain-like [K06751]
127669764: saoe class I histocompatibility antigen, A alpha chain-like [K06751]
127669766: class I histocompatibility antigen, Gogo-A*0501 alpha chain-like [K06751]
127669769: HLA class I histocompatibility antigen, A alpha chain-like [K06751]
127669770: class I histocompatibility antigen, Gogo-A*0101 alpha chain-like [K06751]
127669782: class I histocompatibility antigen, Gogo-A*0501 alpha chain-like isoform X1 [K06751]
127669794: H-2 class I histocompatibility antigen, D-B alpha chain-like [K06751]
127670098: popy Class I histocompatibility antigen, A-1 alpha chain-like [K06751]
127670100: LOW QUALITY PROTEIN: H-2 class I histocompatibility antigen, Q10 alpha chain-like [K06751]
Mtor (127681663): serine/threonine-protein kinase mTOR [K07203; EC 2.7.11.1]
Ikbkb (127668811): inhibitor of nuclear factor kappa-B kinase subunit beta [K07209; EC 2.7.11.10]
Ikbkg (127675793): inhibitor of nuclear factor kappa-B kinase subunit gamma [K07210]
Ikbke (127697226): inhibitor of nuclear factor kappa-B kinase subunit epsilon [K07211; EC 2.7.11.10]
Gnb3 (127679195): (RefSeq) guanine nucleotide-binding protein G(I)/G(S)/G(T) subunit beta-3 [K07825]
Gng2 (127691709): (RefSeq) guanine nucleotide-binding protein G(I)/G(S)/G(O) subunit gamma-2 [K07826]
Kras (127679399): (RefSeq) GTPase KRas isoform X1 [K07827]
127681645: LOW QUALITY PROTEIN: GTPase NRas-like [K07828]
Nras (127682882): (RefSeq) GTPase NRas [K07828]
Hif1a (127687236): hypoxia-inducible factor 1 alpha [K08268]
Becn1 (127695545): beclin [K08334]
Atg3 (127666072): ubiquitin-like-conjugating enzyme ATG3 [K08343]
127684206: cytochrome c, testis-specific [K08738]
Ubc (127673316): ubiquitin B/C [K08770]
Ubb (127693443): ubiquitin B/C [K08770]
Hck (127686085): hemopoietic cell kinase [K08893; EC 2.7.10.2]
E2f2 (127681484): transcription factor E2F2 [K09389]
Irf7 (127694241): interferon regulatory factor 7 [K09447]
Map1lc3b (127671812): microtubule-associated protein 1 light chain [K10435]
Map1lc3a (127686124): microtubule-associated protein 1 light chain [K10435]
Jak1 (127680989): Janus kinase 1 [K11217; EC 2.7.10.2]
Tyk2 (127689355): non-receptor tyrosine-protein kinase TYK2 [K11219; EC 2.7.10.2]
Stat1 (127692149): signal transducer and activator of transcription 1 [K11220]
Stat2 (127670456): signal transducer and activator of transcription 2 [K11221]
Ptgs2 (127697694): prostaglandin-endoperoxide synthase 2 [K11987; EC 1.14.99.1]
Prex1 (127686272): phosphatidylinositol-3,4,5-trisphosphate-dependent Rac exchanger 1 protein [K12365]
Bak1 (127669491): Bcl-2 homologous antagonist/killer [K14021]
Zfp36 (127672478): tristetraprolin [K15308]
Eif2ak2 (127687616): eukaryotic translation initiation factor 2-alpha kinase 2 [K16195; EC 2.7.11.1]
Nfatc2 (127686307): nuclear factor of activated T-cells, cytoplasmic 2 [K17332]
Nfatc3 (127672068): nuclear factor of activated T-cells, cytoplasmic 3 [K17333]
Nfatc4 (127691493): nuclear factor of activated T-cells, cytoplasmic 4 [K17334]
Pdgfb (127667700): platelet-derived growth factor subunit B [K17386]
E2f1 (127686109): transcription factor E2F1 [K17454]
Atg14 (127691672): beclin 1-associated autophagy-related key regulator [K17889]
Rcan1 (127666001): calcipressin-1 [K17901]
Fgf2 (127683399): fibroblast growth factor 2 [K18497]
Pik3cg (127687394): phosphatidylinositol-4,5-bisphosphate 3-kinase catalytic subunit gamma [K21289; EC 2.7.1.153]
Pik3r5 (127693348): phosphoinositide-3-kinase regulatory subunit 5/6 [K21290]
Pik3r6 (127694303): phosphoinositide-3-kinase regulatory subunit 5/6 [K21290]
127665494: cell surface glycoprotein CD200 receptor 2-like isoform X1 [K21668]
